A KEGG organism pathway
Organism: Neobacillus phoenicis (Prokaryotes > Bacteria > Bacilli > Neobacillus)
The steps and any description are KEGG's general ones. This genome's genes are matched to them by orthology.
Only part of this genome's gene assignments is listed here.

Reactions:
Hexanoyl-CoA => trans-Hex-2-enoyl-CoA. Hexanoyl-CoA + FAD <=> trans-Hex-2-enoyl-CoA + FADH2 (R04751, EC 1.3.8.1). Catalysed by butyryl-CoA dehydrogenase: AA0X95_02975.
Butanoyl-CoA => Crotonoyl-CoA. Butanoyl-CoA + FAD <=> FADH2 + Crotonoyl-CoA (R01175, EC 1.3.8.1). Catalysed by butyryl-CoA dehydrogenase: AA0X95_02975.
Primary alcohol <=> Aldehyde. Primary alcohol + NAD+ <=> Aldehyde + NADH + H+ (R00623, EC 1.1.1.1). Catalysed by acetaldehyde dehydrogenase / alcohol dehydrogenase: adhE (AA0X95_22370).

Name of this pathway: Fatty acid degradation - Neobacillus phoenicis
KEGG pathway npg00071
Class: Metabolism > Lipid metabolism
